Organism: Myroides indicus. Proteins placed by automatic annotation (unreviewed entries).

Member: tRNA-guanosine(34) preQ1 transglycosylase (EC 2.4.2.29). Genes: tgt (C8P70_11674, A0A4R7F1Z9)
  7-aminomethyl-7-carbaguanine + guanosine(34) in tRNA = 7-aminomethyl-7-carbaguanosine(34) in tRNA + guanine [RHEA:24104]
Member: S-adenosylmethionine:tRNA ribosyltransferase-isomerase (EC 2.4.99.17). Genes: queA (C8P70_11026, A0A4R7EYN1)
  7-aminomethyl-7-carbaguanosine(34) in tRNA + S-adenosyl-L-methionine = epoxyqueuosine(34) in tRNA + adenine + L-methionine + 2 H(+) [RHEA:32155]
Member: epoxyqueuosine reductase (EC 1.17.99.6). Genes: queG (C8P70_10624, A0A4R7F624)
  epoxyqueuosine(34) in tRNA + AH2 = queuosine(34) in tRNA + A + H2O [RHEA:32159]

Pathway: tRNA-queuosine biosynthesis (trna modification) in Myroides indicus.
